Organism: Vibrio rumoiensis 1S-45. Proteins placed by automatic annotation (unreviewed entries).

Sub-pathway: D-fructose 6-phosphate from N-acetylneuraminate
Step 5 of 5: glucosamine-6-phosphate deaminase (EC 3.5.99.6). Genes: nagB (A1QC_02360, A0A1E5E0M2)
  alpha-D-glucosamine 6-phosphate + H2O = beta-D-fructose 6-phosphate + NH4(+) [RHEA:12172]

Pathway: N-acetylneuraminate degradation (amino-sugar metabolism) in Vibrio rumoiensis 1S-45.
